Organism: Hordeum vulgare
Source: MapMan bin assignment (PLAZA 5.0)

Squalene synthase (1):
Horvu_MOREX_5H01G644100

Squalene epoxidase (1):
Horvu_MOREX_4H01G370700

Synthase (2):
Horvu_MOREX_6H01G131600 Horvu_MOREX_6H01G130800

MapMan bin: Secondary metabolism > terpenoids > cycloartenol biosynthesis
Identifier: 9.1.5
Parent bin: Secondary metabolism > terpenoids
Child terms with annotated genes: Secondary metabolism > terpenoids > cycloartenol biosynthesis > squalene synthase (1); Secondary metabolism > terpenoids > cycloartenol biosynthesis > squalene epoxidase (1); Secondary metabolism > terpenoids > cycloartenol biosynthesis > cycloartenol synthase (2)
